Fatty acid degradation - Streptomyces tirandamycinicus
KEGG pathway stir00071
Organism: Streptomyces tirandamycinicus (Prokaryotes > Bacteria > Actinomycetota > Streptomyces)
Genes are placed on KEGG's reference pathway by orthology. The organism may not use every step.
Class: Metabolism > Lipid metabolism

[beta-Oxidation (module M00087, complete in this genome)]
1. Palmitoyl-CoA => trans-Hexadec-2-enoyl-CoA. Palmitoyl-CoA + FAD <=> trans-Hexadec-2-enoyl-CoA + FADH2 (R01279, EC 1.3.8.7, 1.3.8.8). Catalysed by acyl-CoA dehydrogenase: DDW44_00280, DDW44_00285, DDW44_02520, DDW44_29805; long-chain-acyl-CoA dehydrogenase: DDW44_08935, DDW44_15230, DDW44_27070.
2. trans-Hexadec-2-enoyl-CoA <=> (S)-3-Hydroxyhexadecanoyl-CoA. (S)-3-Hydroxyhexadecanoyl-CoA <=> trans-Hexadec-2-enoyl-CoA + H2O (R04738, EC 4.2.1.17). Catalysed by enoyl-CoA hydratase: DDW44_21415; 3-hydroxyacyl-CoA dehydrogenase / enoyl-CoA hydratase / 3-hydroxybutyryl-CoA epimerase: DDW44_27080.
3. (S)-3-Hydroxyhexadecanoyl-CoA <=> 3-Oxopalmitoyl-CoA. (S)-3-Hydroxyhexadecanoyl-CoA + NAD+ <=> 3-Oxopalmitoyl-CoA + NADH + H+ (R04737, EC 1.1.1.35). Catalysed by 3-hydroxyacyl-CoA dehydrogenase / enoyl-CoA hydratase / 3-hydroxybutyryl-CoA epimerase: DDW44_27080.
4. 3-Oxopalmitoyl-CoA <=> Tetradecanoyl-CoA + Acetyl-CoA. Tetradecanoyl-CoA + Acetyl-CoA <=> CoA + 3-Oxopalmitoyl-CoA (R03991, EC 2.3.1.16). Catalysed by acetyl-CoA acyltransferase: DDW44_03340, DDW44_04745, DDW44_05610, DDW44_24435.
5. Tetradecanoyl-CoA => trans-Tetradec-2-enoyl-CoA. Tetradecanoyl-CoA + FAD <=> trans-Tetradec-2-enoyl-CoA + FADH2 (R03990, EC 1.3.8.7, 1.3.8.8). Catalysed by acyl-CoA dehydrogenase: DDW44_00280, DDW44_00285, DDW44_02520, DDW44_29805; long-chain-acyl-CoA dehydrogenase: DDW44_08935, DDW44_15230, DDW44_27070.
6. trans-Tetradec-2-enoyl-CoA <=> (S)-3-Hydroxytetradecanoyl-CoA. (S)-3-Hydroxytetradecanoyl-CoA <=> trans-Tetradec-2-enoyl-CoA + H2O (R04740, EC 4.2.1.17). Catalysed by enoyl-CoA hydratase: DDW44_21415; 3-hydroxyacyl-CoA dehydrogenase / enoyl-CoA hydratase / 3-hydroxybutyryl-CoA epimerase: DDW44_27080.
7. (S)-3-Hydroxytetradecanoyl-CoA <=> 3-Oxotetradecanoyl-CoA. (S)-3-Hydroxytetradecanoyl-CoA + NAD+ <=> 3-Oxotetradecanoyl-CoA + NADH (R04739, EC 1.1.1.35). Catalysed by 3-hydroxyacyl-CoA dehydrogenase / enoyl-CoA hydratase / 3-hydroxybutyryl-CoA epimerase: DDW44_27080.
8. 3-Oxotetradecanoyl-CoA <=> Lauroyl-CoA + Acetyl-CoA. Lauroyl-CoA + Acetyl-CoA <=> CoA + 3-Oxotetradecanoyl-CoA (R03858, EC 2.3.1.16). Catalysed by acetyl-CoA acyltransferase: DDW44_03340, DDW44_04745, DDW44_05610, DDW44_24435.
9. Lauroyl-CoA => 2-trans-Dodecenoyl-CoA. Lauroyl-CoA + FAD <=> 2-trans-Dodecenoyl-CoA + FADH2 (R03857, EC 1.3.8.7, 1.3.8.8). Catalysed by acyl-CoA dehydrogenase: DDW44_00280, DDW44_00285, DDW44_02520, DDW44_29805; long-chain-acyl-CoA dehydrogenase: DDW44_08935, DDW44_15230, DDW44_27070.
10. 2-trans-Dodecenoyl-CoA <=> (S)-3-Hydroxydodecanoyl-CoA. (S)-3-Hydroxydodecanoyl-CoA <=> 2-trans-Dodecenoyl-CoA + H2O (R04170, EC 4.2.1.17). Catalysed by enoyl-CoA hydratase: DDW44_21415; 3-hydroxyacyl-CoA dehydrogenase / enoyl-CoA hydratase / 3-hydroxybutyryl-CoA epimerase: DDW44_27080.
11. (S)-3-Hydroxydodecanoyl-CoA <=> 3-Oxododecanoyl-CoA. (S)-3-Hydroxydodecanoyl-CoA + NAD+ <=> 3-Oxododecanoyl-CoA + NADH + H+ (R04741, EC 1.1.1.35). Catalysed by 3-hydroxyacyl-CoA dehydrogenase / enoyl-CoA hydratase / 3-hydroxybutyryl-CoA epimerase: DDW44_27080.
12. 3-Oxododecanoyl-CoA <=> Decanoyl-CoA + Acetyl-CoA. Decanoyl-CoA + Acetyl-CoA <=> CoA + 3-Oxododecanoyl-CoA (R04742, EC 2.3.1.16). Catalysed by acetyl-CoA acyltransferase: DDW44_03340, DDW44_04745, DDW44_05610, DDW44_24435.
13. Decanoyl-CoA => trans-Dec-2-enoyl-CoA. Decanoyl-CoA + FAD <=> trans-Dec-2-enoyl-CoA + FADH2 (R04754, EC 1.3.8.7, 1.3.8.8). Catalysed by acyl-CoA dehydrogenase: DDW44_00280, DDW44_00285, DDW44_02520, DDW44_29805; long-chain-acyl-CoA dehydrogenase: DDW44_08935, DDW44_15230, DDW44_27070.
14. trans-Dec-2-enoyl-CoA <=> (S)-Hydroxydecanoyl-CoA. (S)-Hydroxydecanoyl-CoA <=> trans-Dec-2-enoyl-CoA + H2O (R04744, EC 4.2.1.17). Catalysed by enoyl-CoA hydratase: DDW44_21415; 3-hydroxyacyl-CoA dehydrogenase / enoyl-CoA hydratase / 3-hydroxybutyryl-CoA epimerase: DDW44_27080.
15. (S)-Hydroxydecanoyl-CoA <=> 3-Oxodecanoyl-CoA. Reaction R04743. No gene is listed for this step.
16. 3-Oxodecanoyl-CoA <=> Octanoyl-CoA + Acetyl-CoA. Octanoyl-CoA + Acetyl-CoA <=> CoA + 3-Oxodecanoyl-CoA (R03778, EC 2.3.1.16). Catalysed by acetyl-CoA acyltransferase: DDW44_03340, DDW44_04745, DDW44_05610, DDW44_24435.
17. Octanoyl-CoA => trans-Oct-2-enoyl-CoA. Octanoyl-CoA + FAD <=> trans-Oct-2-enoyl-CoA + FADH2 (R03777, EC 1.3.8.7, 1.3.8.8). Catalysed by acyl-CoA dehydrogenase: DDW44_00280, DDW44_00285, DDW44_02520, DDW44_29805; long-chain-acyl-CoA dehydrogenase: DDW44_08935, DDW44_15230, DDW44_27070.
18. trans-Oct-2-enoyl-CoA <=> (S)-3-Hydroxyoctanoyl-CoA. (S)-3-Hydroxyoctanoyl-CoA <=> trans-Oct-2-enoyl-CoA + H2O (R04746, EC 4.2.1.17). Catalysed by enoyl-CoA hydratase: DDW44_21415; 3-hydroxyacyl-CoA dehydrogenase / enoyl-CoA hydratase / 3-hydroxybutyryl-CoA epimerase: DDW44_27080.
19. (S)-3-Hydroxyoctanoyl-CoA <=> 3-Oxooctanoyl-CoA. (S)-3-Hydroxyoctanoyl-CoA + NAD+ <=> 3-Oxooctanoyl-CoA + NADH + H+ (R04745, EC 1.1.1.35). Catalysed by 3-hydroxyacyl-CoA dehydrogenase / enoyl-CoA hydratase / 3-hydroxybutyryl-CoA epimerase: DDW44_27080.
20. 3-Oxooctanoyl-CoA <=> Hexanoyl-CoA + Acetyl-CoA. Hexanoyl-CoA + Acetyl-CoA <=> CoA + 3-Oxooctanoyl-CoA (R04747, EC 2.3.1.16). Catalysed by acetyl-CoA acyltransferase: DDW44_03340, DDW44_04745, DDW44_05610, DDW44_24435.
21. Hexanoyl-CoA => trans-Hex-2-enoyl-CoA. Hexanoyl-CoA + FAD <=> trans-Hex-2-enoyl-CoA + FADH2 (R04751, EC 1.3.8.7, 1.3.8.8). Catalysed by acyl-CoA dehydrogenase: DDW44_00280, DDW44_00285, DDW44_02520, DDW44_29805; long-chain-acyl-CoA dehydrogenase: DDW44_08935, DDW44_15230, DDW44_27070.
22. trans-Hex-2-enoyl-CoA <=> (S)-Hydroxyhexanoyl-CoA. (S)-Hydroxyhexanoyl-CoA <=> trans-Hex-2-enoyl-CoA + H2O (R04749, EC 4.2.1.17). Catalysed by enoyl-CoA hydratase: DDW44_21415; 3-hydroxyacyl-CoA dehydrogenase / enoyl-CoA hydratase / 3-hydroxybutyryl-CoA epimerase: DDW44_27080.
23. (S)-Hydroxyhexanoyl-CoA <=> 3-Oxohexanoyl-CoA. (S)-Hydroxyhexanoyl-CoA + NAD+ <=> 3-Oxohexanoyl-CoA + NADH + H+ (R04748, EC 1.1.1.35). Catalysed by 3-hydroxyacyl-CoA dehydrogenase / enoyl-CoA hydratase / 3-hydroxybutyryl-CoA epimerase: DDW44_27080.
24. 3-Oxohexanoyl-CoA <=> Butanoyl-CoA + Acetyl-CoA. Acetyl-CoA + Butanoyl-CoA <=> CoA + 3-Oxohexanoyl-CoA (R01177, EC 2.3.1.16, 2.3.1.9). Catalysed by acetyl-CoA C-acetyltransferase: DDW44_11800, DDW44_12820, DDW44_21175, DDW44_27075, DDW44_29685; acetyl-CoA acyltransferase: DDW44_03340, DDW44_04745, DDW44_05610, DDW44_24435.
25. Butanoyl-CoA => Crotonoyl-CoA. Butanoyl-CoA + FAD <=> FADH2 + Crotonoyl-CoA (R01175, EC 1.3.8.7). Catalysed by acyl-CoA dehydrogenase: DDW44_00280, DDW44_00285, DDW44_02520, DDW44_29805.
26. Crotonoyl-CoA <=> (S)-3-Hydroxybutanoyl-CoA. (S)-3-Hydroxybutanoyl-CoA <=> Crotonoyl-CoA + H2O (R03026, EC 4.2.1.17). Catalysed by enoyl-CoA hydratase: DDW44_21415; 3-hydroxyacyl-CoA dehydrogenase / enoyl-CoA hydratase / 3-hydroxybutyryl-CoA epimerase: DDW44_27080.
27. (S)-3-Hydroxybutanoyl-CoA <=> Acetoacetyl-CoA. (S)-3-Hydroxybutanoyl-CoA + NAD+ <=> Acetoacetyl-CoA + NADH + H+ (R01975, EC 1.1.1.35). Catalysed by 3-hydroxyacyl-CoA dehydrogenase / enoyl-CoA hydratase / 3-hydroxybutyryl-CoA epimerase: DDW44_27080.
28. Acetoacetyl-CoA <=> Acetyl-CoA. 2 Acetyl-CoA <=> CoA + Acetoacetyl-CoA (R00238, EC 2.3.1.16, 2.3.1.9). Catalysed by acetyl-CoA C-acetyltransferase: DDW44_11800, DDW44_12820, DDW44_21175, DDW44_27075, DDW44_29685; acetyl-CoA acyltransferase: DDW44_03340, DDW44_04745, DDW44_05610, DDW44_24435.

[Further reactions]
  Hexadecanoic acid <=> Palmitoyl-CoA. ATP + Hexadecanoic acid + CoA <=> AMP + Palmitoyl-CoA + Diphosphate (R01280, EC 6.2.1.3). Catalysed by long-chain-fatty-acid---CoA ligase: DDW44_02530, DDW44_03975, DDW44_06280, DDW44_08095, DDW44_15655, DDW44_26555.
  (S)-3-Hydroxybutanoyl-CoA <=> (R)-3-Hydroxybutanoyl-CoA (R03276, EC 5.1.2.3). Catalysed by 3-hydroxyacyl-CoA dehydrogenase / enoyl-CoA hydratase / 3-hydroxybutyryl-CoA epimerase: DDW44_27080.
  Glutaryl-CoA => Crotonoyl-CoA. Glutaryl-CoA + FAD <=> FADH2 + Crotonoyl-CoA + CO2 (R02487, EC 1.3.8.6). Catalysed by glutaryl-CoA dehydrogenase: DDW44_07075.
  Primary alcohol <=> Aldehyde. Primary alcohol + NAD+ <=> Aldehyde + NADH + H+ (R00623, EC 1.1.1.1). Catalysed by S-(hydroxymethyl)glutathione dehydrogenase / alcohol dehydrogenase: DDW44_02585, DDW44_04725; alcohol dehydrogenase, propanol-preferring: DDW44_01395.
  Aldehyde <=> Fatty acid. Aldehyde + NAD+ + H2O <=> Fatty acid + NADH + H+ (R00631, EC 1.2.1.3). Catalysed by aldehyde dehydrogenase (NAD+): DDW44_02590, DDW44_04850, DDW44_12765, DDW44_16710, DDW44_18985, DDW44_31145.
  Oxidized rubredoxin => Reduced rubredoxin. 2 Reduced rubredoxin + NAD+ + H+ <=> 2 Oxidized rubredoxin + NADH (R02000, EC 1.18.1.3). Catalysed by 3-phenylpropionate/trans-cinnamate dioxygenase ferredoxin reductase component: DDW44_03845, DDW44_07755.

[Modules complete in this genome]
  beta-Oxidation, acyl-CoA synthesis (M00086)
  beta-Oxidation (M00087)
